EMBL GEMs Desulfotomaculum hydrothermale Lam5 DSM 18033: Riboflavin metabolism
Organism: Desulfotomaculum hydrothermale Lam5 DSM 18033
3 reactions and 3 genes.
The model file names no subsystems; reactions are grouped by the subsystem or pathway that their identifiers have in BiGG, VMH, KEGG or MetaCyc, so a group may be only a fragment of its pathway.

- FMN + H2O => Phosphate + Riboflavin in the cytosol. ACP1 FMN (EC 3.1.3.2), encoded by WP_008409861.1.
- GTP + 3 H2O => Formate + 2 H+ + Diphosphate + 2 5 Diamino 6 hydroxy 4 5 phosphoribosylamino pyrimidine in the cytosol. GTP cyclohydrolase II, encoded by WP_008409752.1.
- H+ + H2O + 2 5 Diamino 6 hydroxy 4 5 phosphoribosylamino pyrimidine => 5-Amino-6-(5'-phosphoribosylamino)uracil + Ammonium in the cytosol. Diaminohydroxyphosphoribosylaminopyrimidine deaminase, encoded by WP_008409750.1.